Protoporphyrin-IX biosynthesis in Sinocyclocheilus rhinocerous

Class: Porphyrin-containing compound metabolism. Proteins placed by automatic annotation (unreviewed entries).

Sub-pathway: 5-aminolevulinate from glycine
Step 1 of 1: 5-aminolevulinate synthase (EC 2.3.1.37). Genes: LOC107731137 (A0A673GU82), alas1 (A0A673HW47), alas2 (A0A673MII5)
  succinyl-CoA + glycine + H(+) = 5-aminolevulinate + CO2 + CoA [RHEA:12921]

Sub-pathway: coproporphyrinogen-III from 5-aminolevulinate
Step 1 of 4: porphobilinogen synthase (EC 4.2.1.24). Genes: LOC107746479 (A0A673GE26), alad (A0A673KLK0)
  2 5-aminolevulinate = porphobilinogen + 2 H2O + H(+) [RHEA:24064]
Step 2 of 4: hydroxymethylbilane synthase (EC 2.5.1.61). Genes: hmbsb (A0A673LA76)
  4 porphobilinogen + H2O = hydroxymethylbilane + 4 NH4(+) [RHEA:13185]
Step 3 of 4: uroporphyrinogen-III synthase (EC 4.2.1.75). Genes: uros (A0A673LAN6)
  hydroxymethylbilane = uroporphyrinogen III + H2O [RHEA:18965]
Step 4 of 4: uroporphyrinogen decarboxylase (EC 4.1.1.37). Genes: LOC107714848 (A0A673H1D9), urod (A0A673MN53)
  uroporphyrinogen III + 4 H(+) = coproporphyrinogen III + 4 CO2 [RHEA:19865]
  uroporphyrinogen I + 4 H(+) = coproporphyrinogen I + 4 CO2 [RHEA:31239]

Sub-pathway: protoporphyrinogen-IX from coproporphyrinogen-III (O2 route)
Step 1 of 1: coproporphyrinogen oxidase (EC 1.3.3.3). Genes: cpox (A0A673H2J6)
  coproporphyrinogen III + O2 + 2 H(+) = protoporphyrinogen IX + 2 CO2 + 2 H2O [RHEA:18257]

Sub-pathway: protoporphyrin-IX from protoporphyrinogen-IX
Step 1 of 1: protoporphyrinogen oxidase (EC 1.3.3.4). Genes: LOC107737816 (A0A673FKD2), ppox (A0A673MDE9)
  protoporphyrinogen IX + 3 O2 = protoporphyrin IX + 3 H2O2 [RHEA:25576]

Not placed at a step:
Other members. Genes: ENSSRHG00000022217.1 (A0A673IUT7), ENSSRHG00000025270.1 (A0A673J8W5), hmbsa (A0A673KW93), LOC107718294 (A0A673KZX8), hmbsb (A0A673L2X2)
